Organism: Cucumis sativus L.
Source: MapMan bin assignment (PLAZA 5.0)

Genes assigned to this bin (4):
CsaV3_1G000600, CsaV3_1G045230, CsaV3_2G014900, CsaV3_5G032420

MapMan bin: Protein modification > phosphorylation > CAMK protein kinase superfamily > SNF1-related SnRK1 kinase complex > regulatory subunit gamma
Identifier: 18.4.5.1.3
Parent bin: Protein modification > phosphorylation > CAMK protein kinase superfamily > SNF1-related SnRK1 kinase complex
